One subsystem of EMBL GEMs Nocardia farcinica NCTC11134, a genome-scale metabolic model of Nocardia farcinica NCTC11134: 7 reactions and 13 genes.
The model file names no subsystems; reactions are grouped by the subsystem or pathway that their identifiers have in BiGG, VMH, KEGG or MetaCyc, so a group may be only a fragment of its pathway.

- Cys-Gly + H2O => L-Cysteine + Glycine in the cytosol. Alanyl aminopeptidase (cys-gly) (EC 3.4.13.18), encoded by WP_060592588.1 or WP_060592853.1.
- ATP + GTP + H2O + Sulfate => Adenosine 5'-phosphosulfate + GDP + Phosphate + Diphosphate in the cytosol. Sulfate adenyltransferase (EC 2.7.7.4), encoded by WP_011211609.1 or (WP_011208987.1 and WP_060591702.1).
- Adenosine 5'-phosphosulfate + ATP => ADP + H+ + 3'-Phosphoadenylyl sulfate in the cytosol. Adenylyl-sulfate kinase (EC 2.7.1.25), encoded by WP_011208987.1 and WP_060591702.1.
- 3'-Phosphoadenylyl sulfate + Reduced thioredoxin => 2 H+ + Adenosine 3',5'-bisphosphate + Sulfite + Oxidized thioredoxin in the cytosol. Phosphoadenylyl-sulfate reductase (thioredoxin) (EC 1.8.4.8), encoded by WP_011208409.1 or WP_011212197.1 or WP_060592794.1.
- H2O + Adenosine 3',5'-bisphosphate => AMP + Phosphate in the cytosol. 3',5'-bisphosphate nucleotidase (EC 3.1.3.7), no gene assigned.
- Acetyl-CoA + L-Serine <=> O-Acetyl-L-serine + CoA in the cytosol. Serine O-acetyltransferase (EC 2.3.1.30), encoded by WP_011210088.1.
- O-Acetyl-L-serine + Hydrogen sulfide => Acetate + L-Cysteine + H+ in the cytosol. Cysteine synthase (EC 2.5.1.65), encoded by WP_011207621.1 or WP_060591546.1 or WP_060594229.1 or WP_060594425.1.

Subsystem: Cysteine Metabolism